Organism: Mimulus guttatus
Source: MguttatusCyc enzyme list, placed on PMN pathways by enzyme name (computationally predicted pathway/genome database)

Reactions in order:
1. S-methyl-5'-thioadenosine + H2O => 5-(methylsulfanyl)-D-ribose + adenine (EC 3.2.2.9, 3.2.2.16)
   enzyme: 5'-methylthioadenosine nucleosidase, encoded by Migut.I00211
2. ATP + 5-(methylsulfanyl)-D-ribose => H+ + ADP + S-methyl-5-thio-α-D-ribose 1-phosphate (EC 2.7.1.100)
   enzyme: MTR kinase, encoded by Migut.N01162

Genes (2): Migut.I00211, Migut.N01162

This is the pathway S-methyl-5'-thioadenosine degradation I

Identifier: PWY-6754
Pathway class: S-methyl-5'-thioadenosine Degradation
Part of: L-methionine salvage cycle I (bacteria and plants); L-methionine salvage cycle II (plants)
Linked pathways: S-methyl-5'-thioadenosine -> spermine biosynthesis -> spermidine biosynthesis I
Evidence in the reference record: experimental
References: PMID 15557090

Summary (from the reference record of this pathway):
General Background S-methyl-5'-thioadenosine (MTA) is a side product in the biosynthesis of several important compounds. An important case is polyamine synthesis, where L-methionine is consumed through the utilization of S-adenosyl-L-methionine (SAM) in a reaction that releases MTA (see the pathway superpathway of polyamine biosynthesis II). MTA is a strong inhibitor of polyamine biosynthesis and transmethylation reactions, and its concentration needs to be tightly regulated. Another example is found in the pathogen Pseudomonas aeruginosa, where MTA is a by product in the synthesis of the autoinducer compounds PAI-1 and PAI-2 (see autoinducer AI-1 biosynthesis). To ensure that the pathways that produce MTA as a byproduct are not blocked, the organism must remove this compound. The most common way of achieving it is through the methionine salvage pathway, in which MTA is recycled through a series of reactions back to AMP and L-methionine. While the methionine salvage pathway is widely conserved, its initial steps, converting MTA to S-methyl-5-thio-α-D-ribose 1-phosphate, differ among microorganisms and plants (such as the bacteria Klebsiella pneumoniae [PMID 8694776] and Bacillus subtilis [PMID 12022921]), protozoans (such as Giardia intestinalis and Plasmodium falciparum [PMID 2854458]) and mammalian cells. The different routes employed by these organisms are described in the different pathways under S-methyl-5'-thioadenosine Degradation. About This Pathway This pathway is found mostly in bacteria and plants. In it MTA is degraded to S-methyl-5-thio-α-D-ribose 1-phosphate (MTRP) in two steps; MTA is initially cleaved to adenine and S-methyl-5-thio-D-ribose (MTR) by 5'-methylthioadenosine nucleosidase, followed by phosphorylation of MTR to MTRP by 5'-methylthioribose kinase.
